A KEGG organism pathway
Organism: Weissella sagaensis (Prokaryotes > Bacteria > Bacilli > Weissella)
Projected from a reference pathway through KEGG orthologs, so not all of it need apply to this organism.
Only part of this genome's gene assignments is listed here.

## Reactions
Enzyme N6-(dihydrolipoyl)lysine => Enzyme N6-(lipoyl)lysine. Enzyme N6-(dihydrolipoyl)lysine + NAD+ <=> Enzyme N6-(lipoyl)lysine + NADH + H+ (R07618, EC 1.8.1.4). Catalysed by dihydrolipoyl dehydrogenase: lpdA (AB9G37_02105).

This pathway is Valine, leucine and isoleucine degradation - Weissella sagaensis.
KEGG pathway wsa00280
Class: Metabolism > Amino acid metabolism
